UMP biosynthesis via salvage pathway in Vibrio tetraodonis subsp. pristinus

Class: Pyrimidine metabolism. Proteins placed by automatic annotation (unreviewed entries).

Sub-pathway: UMP from uridine
Step 1 of 1: uridine/cytidine kinase (EC 2.7.1.48). Genes: udk (GTG28_02090, A0A6L8LR03)
  cytidine + ATP = CMP + ADP + H(+) [RHEA:24674]
  uridine + ATP = UMP + ADP + H(+) [RHEA:16825]

Sub-pathway: uracil from uridine (phosphorylase route)
Step 1 of 1: uridine phosphorylase (EC 2.4.2.3); pyrimidine-nucleoside phosphorylase (EC 2.4.2.2). Genes: GTG28_02070 (A0A6L8LXS5)
  uridine + phosphate = alpha-D-ribose 1-phosphate + uracil [RHEA:24388]

Sub-pathway: UMP from uracil
Step 1 of 1: uracil phosphoribosyltransferase (EC 2.4.2.9). Genes: upp (GTG28_00735, A0A6L8LP35)
  UMP + diphosphate = 5-phospho-alpha-D-ribose 1-diphosphate + uracil [RHEA:13017]
